EMBL GEMs Paenibacillus pasadenensis DSM 19293: Pyrimidine catabolism
Organism: Paenibacillus pasadenensis DSM 19293
3 reactions and 2 genes.
The model file names no subsystems; reactions are grouped by the subsystem or pathway that their identifiers have in BiGG, VMH, KEGG or MetaCyc, so a group may be only a fragment of its pathway.

1. Dihydropyrimidinase (5,6-dihydrouracil), EC 3.5.2.2
   5,6-dihydrouracil + H2O -> H+ + N-Carbamoyl-beta-alanine  (cytosol)

2. B-ureidopropionase, EC 3.5.1.6
   2 H+ + H2O + N-Carbamoyl-beta-alanine -> Beta-Alanine + CO2 + Ammonium  (cytosol)
   Genes: WP_028597288.1

3. Dihydrouracil dehydrogenase (NADP), EC 1.3.1.2
   5,6-dihydrouracil + Nicotinamide adenine dinucleotide phosphate <-> H+ + Nicotinamide adenine dinucleotide phosphate - reduced + Uracil  (cytosol)
   Genes: WP_028597287.1